MapMan bin: Protein homeostasis > ubiquitin-proteasome system > ubiquitin-fold protein conjugation > SUMO conjugation (sumoylation)
Species: Cenchrus purpureus
Database: MapMan bin assignment (PLAZA 5.0)
Identifier: 19.2.2.2
Parent bin: Protein homeostasis > ubiquitin-proteasome system > ubiquitin-fold protein conjugation
Child terms with annotated genes: Protein homeostasis > ubiquitin-proteasome system > ubiquitin-fold protein conjugation > SUMO conjugation (sumoylation) > ubiquitin-fold protein (SUMO) (17); Protein homeostasis > ubiquitin-proteasome system > ubiquitin-fold protein conjugation > SUMO conjugation (sumoylation) > SUMO activating E1 heterodimer (4); Protein homeostasis > ubiquitin-proteasome system > ubiquitin-fold protein conjugation > SUMO conjugation (sumoylation) > SUMO conjugation E2 enzyme (SCE1) (7); Protein homeostasis > ubiquitin-proteasome system > ubiquitin-fold protein conjugation > SUMO conjugation (sumoylation) > SUMO E3 ligase activities (7); Protein homeostasis > ubiquitin-proteasome system > ubiquitin-fold protein conjugation > SUMO conjugation (sumoylation) > SUMO chain-forming-ligase E4 enzyme (PIAL) (3)

Protein homeostasis > ubiquitin-proteasome system > ubiquitin-fold protein conjugation > SUMO conjugation (sumoylation) > ubiquitin-fold protein (SUMO) (17):
GWHGAORA006509, GWHGAORA006510, GWHGAORA006515, GWHGAORA006520, GWHGAORA006523, GWHGAORA006524, GWHGAORA030455, GWHGAORA030895, GWHGAORA030896, GWHGAORA030898, GWHGAORA030899, GWHGAORA032480, GWHGAORA043890, GWHGAORA045955, GWHGAORA049290, GWHGAORA049291, GWHGAORA049293

Protein homeostasis > ubiquitin-proteasome system > ubiquitin-fold protein conjugation > SUMO conjugation (sumoylation) > SUMO activating E1 heterodimer (4):
GWHGAORA006434, GWHGAORA006448, GWHGAORA011724, GWHGAORA049391

Protein homeostasis > ubiquitin-proteasome system > ubiquitin-fold protein conjugation > SUMO conjugation (sumoylation) > SUMO conjugation E2 enzyme (SCE1) (7):
- GWHGAORA021738
- GWHGAORA026042
- GWHGAORA028174
- GWHGAORA052993
- GWHGAORA054221
- GWHGAORA062775
- GWHGAORA062777

Protein homeostasis > ubiquitin-proteasome system > ubiquitin-fold protein conjugation > SUMO conjugation (sumoylation) > SUMO E3 ligase activities (7):
- GWHGAORA003880
- GWHGAORA004470
- GWHGAORA005717
- GWHGAORA010848
- GWHGAORA038829
- GWHGAORA039553
- GWHGAORA043159

Protein homeostasis > ubiquitin-proteasome system > ubiquitin-fold protein conjugation > SUMO conjugation (sumoylation) > SUMO chain-forming-ligase E4 enzyme (PIAL) (3):
- GWHGAORA053487
- GWHGAORA017227
- GWHGAORA053499
